Glyoxylate cycle in Pandoraea communis

Class: Carbohydrate metabolism. Proteins placed by automatic annotation (unreviewed entries).

Sub-pathway: (S)-malate from isocitrate
Step 2 of 2: malate synthase (EC 2.3.3.9). Genes: glcB (PCO31111_00701, A0A5E4SEH2)
  glyoxylate + acetyl-CoA + H2O = (S)-malate + CoA + H(+) [RHEA:18181]
